Pyrimidine metabolism - Halomonas profundus
KEGG pathway hpro00240
Organism: Halomonas profundus (Prokaryotes > Bacteria > other Gammaproteobacteria > Halomonas)
Genes are placed on KEGG's reference pathway by orthology. The organism may not use every step.
Class: Metabolism > Nucleotide metabolism

Pyrimidine degradation, uracil => beta-alanine, thymine => 3-aminoisobutanoate (module M00046, complete in this genome)
Step 1: Uracil <=> 5,6-Dihydrouracil. 5,6-Dihydrouracil + NAD+ <=> Uracil + NADH + H+ (R00977, EC 1.3.1.1). Catalysed by dihydropyrimidine dehydrogenase (NAD+) subunit PreT: LMS44_19720; dihydropyrimidine dehydrogenase (NAD+) subunit PreA: preA (LMS44_19725).
Step 2: 5,6-Dihydrouracil <=> 3-Ureidopropionate. 5,6-Dihydrouracil + H2O <=> 3-Ureidopropionate (R02269, EC 3.5.2.2). Catalysed by dihydropyrimidinase: hydA (LMS44_19715).
Step 3: 3-Ureidopropionate => beta-Alanine. 3-Ureidopropionate + H2O <=> beta-Alanine + CO2 + Ammonia (R00905, EC 3.5.1.6). Catalysed by beta-ureidopropionase: LMS44_19710; beta-ureidopropionase / N-carbamoyl-L-amino-acid hydrolase: LMS44_19935.
Step 4: New starting compound: Thymine <=> (R)-5,6-Dihydrothymine. (R)-5,6-Dihydrothymine + NAD+ <=> Thymine + NADH + H+ (R11026, EC 1.3.1.1). Catalysed by dihydropyrimidine dehydrogenase (NAD+) subunit PreT: LMS44_19720; dihydropyrimidine dehydrogenase (NAD+) subunit PreA: preA.
Step 5: (R)-5,6-Dihydrothymine <=> (R)-3-Ureidoisobutyrate. (R)-5,6-Dihydrothymine + H2O <=> (R)-3-Ureidoisobutyrate (R03055, EC 3.5.2.2). Catalysed by dihydropyrimidinase: hydA.
Step 6: (R)-3-Ureidoisobutyrate => (R)-3-Amino-2-methylpropanoate. (R)-3-Ureidoisobutyrate + H2O <=> (R)-3-Amino-2-methylpropanoate + CO2 + Ammonia (R04666, EC 3.5.1.6). Catalysed by beta-ureidopropionase: LMS44_19710; beta-ureidopropionase / N-carbamoyl-L-amino-acid hydrolase: LMS44_19935.

Pyrimidine deoxyribonucleotide biosynthesis, UDP => dTTP (module M00938, complete in this genome)
Step 1: UDP => dUDP. dUDP + Thioredoxin disulfide + H2O <=> Thioredoxin + UDP (R02018, EC 1.17.4.1). Catalysed by ribonucleoside-diphosphate reductase alpha chain: LMS44_00685, nrdE (LMS44_09070); ribonucleoside-diphosphate reductase beta chain: nrdF (LMS44_09075).
Step 2: dUDP <=> dUTP. ATP + dUDP <=> ADP + dUTP (R02331, EC 2.7.4.6). Catalysed by nucleoside-diphosphate kinase: ndk (LMS44_03070).
Step 3: dUTP => dUMP. dUTP + H2O <=> dUMP + Diphosphate (R02100, EC 3.6.1.23). Catalysed by dUTP diphosphatase: dut (LMS44_02280).
Step 4: dUMP => dTMP. dUMP + 5,10-Methylenetetrahydrofolate <=> Dihydrofolate + dTMP (R02101, EC 2.1.1.45). Catalysed by thymidylate synthase: LMS44_07435, LMS44_08205.
Step 5: dTMP => dTDP. ATP + dTMP <=> ADP + dTDP (R02094, EC 2.7.4.9). Catalysed by dTMP kinase: tmk (LMS44_08995).
Step 6: dTDP <=> dTTP. ATP + dTDP <=> ADP + dTTP (R02093, EC 2.7.4.6). Catalysed by nucleoside-diphosphate kinase: ndk.

Pyrimidine ribonucleotide biosynthesis, UMP => UDP/UTP,CDP/CTP (module M00052, complete in this genome)
Step 1: UMP <=> UDP. ATP + UMP <=> ADP + UDP (R00158, EC 2.7.4.22). Catalysed by uridylate kinase: pyrH (LMS44_02385).
Step 2: UDP <=> UTP. ATP + UDP <=> ADP + UTP (R00156, EC 2.7.4.6). Catalysed by nucleoside-diphosphate kinase: ndk.
Step 3: UTP => CTP. ATP + UTP + Ammonia <=> ADP + Orthophosphate + CTP (R00571, EC 6.3.4.2). Catalysed by CTP synthase: LMS44_03490. Alternatively: ATP + UTP + L-Glutamine + H2O <=> ADP + Orthophosphate + CTP + L-Glutamate (R00573, EC 6.3.4.2). Catalysed by CTP synthase: LMS44_03490.
Step 4: CTP <=> CDP. ATP + CDP <=> ADP + CTP (R00570, EC 2.7.4.6). Catalysed by nucleoside-diphosphate kinase: ndk.

Deoxyribonucleotide biosynthesis, ADP/GDP/CDP/UDP => dATP/dGTP/dCTP/dUTP (module M00053, complete in this genome)
Step 1: ADP => dADP. dADP + Thioredoxin disulfide + H2O <=> Thioredoxin + ADP (R02017, EC 1.17.4.1). Catalysed by ribonucleoside-diphosphate reductase alpha chain: LMS44_00685, nrdE; ribonucleoside-diphosphate reductase beta chain: nrdF.
Step 2: dADP => dATP. ATP + dADP <=> ADP + dATP (R01137, EC 2.7.4.6). Catalysed by nucleoside-diphosphate kinase: ndk.
Step 3: New starting compound: GDP => dGDP. dGDP + Thioredoxin disulfide + H2O <=> GDP + Thioredoxin (R02019, EC 1.17.4.1). Catalysed by ribonucleoside-diphosphate reductase alpha chain: LMS44_00685, nrdE; ribonucleoside-diphosphate reductase beta chain: nrdF.
Step 4: dGDP => dGTP. ATP + dGDP <=> ADP + dGTP (R01857, EC 2.7.4.6). Catalysed by nucleoside-diphosphate kinase: ndk.
Step 5: New starting compound: CDP => dCDP. dCDP + Thioredoxin disulfide + H2O <=> Thioredoxin + CDP (R02024, EC 1.17.4.1). Catalysed by ribonucleoside-diphosphate reductase alpha chain: LMS44_00685, nrdE; ribonucleoside-diphosphate reductase beta chain: nrdF.
Step 6: dCDP <=> dCTP. ATP + dCDP <=> ADP + dCTP (R02326, EC 2.7.4.6). Catalysed by nucleoside-diphosphate kinase: ndk.
Step 7: New starting compound: UDP => dUDP. Reaction R02018 (LMS44_00685, nrdE, nrdF), as in step 1 of module M00938.
Step 8: dUDP <=> dUTP. Reaction R02331 (ndk), as in step 2 of module M00938.

De novo pyrimidine biosynthesis, glutamine (+ PRPP) => UMP (module M00051, partly present)
Step 1: L-Glutamine => Carbamoyl phosphate. 2 ATP + L-Glutamine + HCO3- + H2O <=> 2 ADP + Orthophosphate + L-Glutamate + Carbamoyl phosphate (R00575, EC 6.3.5.5). Catalysed by carbamoyl-phosphate synthase large subunit: carB (LMS44_01740); carbamoyl-phosphate synthase small subunit: carA (LMS44_01735).
Step 2: Carbamoyl phosphate => N-Carbamoyl-L-aspartate. Carbamoyl phosphate + L-Aspartate <=> Orthophosphate + N-Carbamoyl-L-aspartate (R01397, EC 2.1.3.2). Catalysed by aspartate carbamoyltransferase catalytic subunit: LMS44_00210.
Step 3: N-Carbamoyl-L-aspartate <=> (S)-Dihydroorotate. (S)-Dihydroorotate + H2O <=> N-Carbamoyl-L-aspartate (R01993, EC 3.5.2.3). Catalysed by dihydroorotase: pyrC (LMS44_11085).
Step 4: (S)-Dihydroorotate <=> Orotate. (S)-Dihydroorotate + Quinone <=> Orotate + Hydroquinone (R01868, EC 1.3.5.2). Catalysed by dihydroorotate dehydrogenase: LMS44_06690.
Step 5: Orotate + 5-Phospho-alpha-D-ribose 1-diphosphate <=> Orotidine 5'-phosphate. Orotidine 5'-phosphate + Diphosphate <=> Orotate + 5-Phospho-alpha-D-ribose 1-diphosphate (R01870, EC 2.4.2.10). Catalysed by orotate phosphoribosyltransferase: pyrE (LMS44_23675).
Step 6: Orotidine 5'-phosphate => UMP. Orotidine 5'-phosphate <=> UMP + CO2 (R00965, EC 4.1.1.23). Catalysed by orotidine-5'-phosphate decarboxylase: pyrF (LMS44_14420).

Further reactions
Uracil => UMP. UMP + Diphosphate <=> Uracil + 5-Phospho-alpha-D-ribose 1-diphosphate (R00966, EC 2.4.2.9). Catalysed by uracil phosphoribosyltransferase: upp (LMS44_12450).
UMP => Uridine. UMP + H2O <=> Uridine + Orthophosphate (R00963, EC 3.1.3.5). Catalysed by 5'/3'-nucleotidase: surE (LMS44_16775).
UMP => Uracil. UMP + H2O <=> Uracil + D-Ribose 5-phosphate (R12955, EC 3.2.2.10). Catalysed by pyrimidine/purine-5'-nucleotide nucleosidase: ppnN (LMS44_10995).
dUMP => dUDP. ATP + dUMP <=> ADP + dUDP (R02098, EC 2.7.4.9). Catalysed by dTMP kinase: tmk.
dUMP => Deoxyuridine. dUMP + H2O <=> Deoxyuridine + Orthophosphate (R02102, EC 3.1.3.5). Catalysed by 5'/3'-nucleotidase: surE.
Deoxyuridine <=> Uracil. Deoxyuridine + Orthophosphate <=> Uracil + 2-Deoxy-D-ribose 1-phosphate (R02484, EC 2.4.2.4). Catalysed by thymidine phosphorylase: deoA (LMS44_05495).
dTMP => Thymidine. dTMP + H2O <=> Thymidine + Orthophosphate (R01569, EC 3.1.3.5). Catalysed by 5'/3'-nucleotidase: surE.
dTMP => Thymine. dTMP + H2O <=> Thymine + 2-Deoxy-D-ribose 1-phosphate (R12956, EC 3.2.2.10). Catalysed by pyrimidine/purine-5'-nucleotide nucleosidase: ppnN.
Thymidine <=> Thymine + 2-Deoxy-D-ribose 1-phosphate. Thymidine + Orthophosphate <=> Thymine + 2-Deoxy-D-ribose 1-phosphate (R01570, EC 2.4.2.4). Catalysed by thymidine phosphorylase: deoA.
dTTP => dTMP. dTTP + H2O <=> dTMP + Diphosphate (R11323, EC 3.6.1.9). Catalysed by nucleoside triphosphate diphosphatase: mazG (LMS44_09225).
UTP => UMP. UTP + H2O <=> UMP + Diphosphate (R00662, EC 3.6.1.9). Catalysed by nucleoside triphosphate diphosphatase: mazG.
CTP => CMP. CTP + H2O <=> CMP + Diphosphate (R00515, EC 3.6.1.9). Catalysed by nucleoside triphosphate diphosphatase: mazG.
CMP => Cytosine. CMP + H2O <=> Cytosine + D-Ribose 5-phosphate (R00510, EC 3.2.2.10). Catalysed by pyrimidine/purine-5'-nucleotide nucleosidase: ppnN.
Cytosine => Uracil. Cytosine + H2O <=> Uracil + Ammonia (R00974, EC 3.5.4.1). Catalysed by cytosine/creatinine deaminase: codA (LMS44_19775).
CMP => Cytidine. CMP + H2O <=> Cytidine + Orthophosphate (R00511, EC 3.1.3.5). Catalysed by 5'/3'-nucleotidase: surE.
CMP <=> CDP. ATP + CMP <=> ADP + CDP (R00512, EC 2.7.4.25). Catalysed by CMP/dCMP kinase: cmk (LMS44_10280).
dCMP => Deoxycytidine. dCMP + H2O <=> Deoxycytidine + Orthophosphate (R01664, EC 3.1.3.5). Catalysed by 5'/3'-nucleotidase: surE.
dCMP <=> dCDP. ATP + dCMP <=> ADP + dCDP (R01665, EC 2.7.4.25). Catalysed by CMP/dCMP kinase: cmk.
2'-Deoxy-5-hydroxymethylcytidine-5'-diphosphate => 2'-Deoxy-5-hydroxymethylcytidine-5'-triphosphate. 2'-Deoxy-5-hydroxymethylcytidine-5'-diphosphate + ATP <=> 2'-Deoxy-5-hydroxymethylcytidine-5'-triphosphate + ADP (R00139, EC 2.7.4.6). Catalysed by nucleoside-diphosphate kinase: ndk.
Deoxycytidine => Deoxyuridine. Deoxycytidine + H2O <=> Deoxyuridine + Ammonia (R02485, EC 3.5.4.5). Catalysed by cytidine deaminase: cdd (LMS44_05480).
dCTP => dUTP. dCTP + H2O <=> dUTP + Ammonia (R02325, EC 3.5.4.13). Catalysed by dCTP deaminase: dcd (LMS44_12545).
Cytidine => Uridine. Cytidine + H2O <=> Uridine + Ammonia (R01878, EC 3.5.4.5). Catalysed by cytidine deaminase: cdd.
5-Methylcytosine => Thymine. 5-Methylcytosine + H2O <=> Thymine + Ammonia (R01411, EC 3.5.4.1). Catalysed by cytosine/creatinine deaminase: codA.
3'-UMP => Uridine. 3'-UMP + H2O <=> Uridine + Orthophosphate (R01877, EC 3.1.3.6). Catalysed by 5'/3'-nucleotidase: surE.
3'-CMP => Cytidine. 3'-CMP + H2O <=> Cytidine + Orthophosphate (R02370, EC 3.1.3.6). Catalysed by 5'/3'-nucleotidase: surE.

Modules complete in this genome
Pyrimidine degradation, uracil => beta-alanine, thymine => 3-aminoisobutanoate (M00046)
Pyrimidine ribonucleotide biosynthesis, UMP => UDP/UTP,CDP/CTP (M00052)
Deoxyribonucleotide biosynthesis, ADP/GDP/CDP/UDP => dATP/dGTP/dCTP/dUTP (M00053)
Pyrimidine deoxyribonucleotide biosynthesis, UDP => dTTP (M00938)
